EMBL GEMs Alkaliphilus metalliredigens QYMF: genome-scale metabolic model of Alkaliphilus metalliredigens QYMF
Built automatically with CarveMe from the RefSeq genome (Machado et al. 2018, PMID 30192979).

The model has 1490 reactions, 1087 metabolites and 810 genes. Metabolites by compartment: cytosol 758, periplasm 177, extracellular space 152.
The model file names no subsystems; reactions are grouped by the subsystem or pathway that their identifiers have in BiGG, VMH, KEGG or MetaCyc, so a group may be only a fragment of its pathway.

Subsystems (reactions, genes):
- Exchange and demand reactions: 154, 0
- Cofactor and Prosthetic Group Biosynthesis: 113, 91
- Transport, Inner Membrane: 103, 51
- Glycerophospholipid metabolism: 103, 18
- Cell Envelope Biosynthesis: 93, 35
- Nucleotide Salvage Pathway: 91, 56
- Alternate Carbon Metabolism: 77, 73
- Transport: 73, 89
- Transport, Outer Membrane Porin: 69, 3
- Membrane Lipid Metabolism: 45, 8
- Transport, extracellular: 35, 26
- Arginine and proline metabolism: 34, 32
- Murein Recycling: 28, 16
- Reactions with no subsystem: 26, 26
- Purine and Pyrimidine Biosynthesis: 24, 24
- Inorganic Ion Transport and Metabolism: 24, 14
- Tyrosine, Tryptophan, and Phenylalanine Metabolism: 23, 39
- Glycolysis / Gluconeogenesis: 22, 35
- Methionine Metabolism: 18, 13
- Folate Metabolism: 16, 15
- Valine, leucine, and isoleucine metabolism: 15, 19
- Amino acids and related molecules: 15, 11
- Cysteine Metabolism: 15, 23
- Histidine metabolism: 14, 15
- Threonine and Lysine Metabolism: 14, 19
- Pentose phosphate pathway: 13, 10
- Transport, Outer Membrane: 12, 4
- Murein Biosynthesis: 11, 5
- Nucleotides and nucleic acids: 9, 7
- Pyruvate metabolism: 8, 15
- Citric Acid Cycle: 7, 10
- Alanine and Aspartate Metabolism: 7, 13
- Nitrogen metabolism: 7, 6
- Glycine and Serine Metabolism: 7, 14
- Aromatic Compound degradation: 6, 3
- Vitamins and Cofactor Biosynthesis: 6, 4
- Lysine metabolism: 6, 4
- Oxidative Phosphorylation: 6, 3
- NAD Metabolism: 6, 6
- Aromatic Compounds Degradation, B Ketoadipate pathway: 5, 2
- Lipids: 5, 1
- Energy Metabolism: 5, 13
- Central Metabolism: 5, 11
- Nucleotide Metabolism: 4, 4
- Sulfur metabolism: 4, 1
- 4 hydroxyphenylacetate catabolism: 4, 1
- Wood Ljungadhl Pathway: 4, 12
- Pyrimidine metabolism: 4, 4
- Fatty Acid Metabolism: 4, 0
- Glutamate metabolism: 4, 6
- Anaplerotic Reactions: 4, 6
- Aromatic Acid Breakdown: 3, 2
- Riboflavin metabolism: 3, 2
- Lysine biosynthesis: 3, 2
- Butanoate metabolism: 3, 4
- Valine, leucine and isoleucine degradation: 3, 1
- Methylglyoxal Metabolism: 3, 6
- Fatty Acid Degradation: 2, 1
- Glycerolipid metabolism: 2, 3
- cyanophycin metabolism: 2, 2
- Purine metabolism: 2, 2
- Folate biosynthesis: 2, 2
- Galactose metabolism: 2, 0
- Glyoxylate and dicarboxylate metabolism: 2, 2
- Nitrite metabolism: 2, 2
- Fructose and mannose metabolism: 2, 2
- Biomass and maintenance functions: 2, 4
- TCA cycle: 2, 3
- Amino Acid Metabolism: 2, 2
- Carbohydrates and related molecules: 2, 2
- Glycine, serine, alanine, and threonine metabolism: 2, 3
- Benzoate degradation: 1, 1
- Vitamins & Cofactor Biosynthesis: 1, 1
- Nucleotides: 1, 1
- Thiamine metabolism: 1, 1
- IMP Biosynthesis: 1, 2
- Urea cycle/amino group metabolism: 1, 1
- Cellulose Metabolism: 1, 1
- Transport, ABC system: 1, 0
- Alternate Carbon and Nitrogen source, Amines and Polyamines Metabolism: 1, 1
- Methane metabolism: 1, 2
- Respiratory chain: 1, 0
- Glycine, serine and threonine metabolism: 1, 5
- One carbon pool by folate: 1, 1
- Putative Transporters: 1, 0
- Calvin cycle/Pentose phosphate pathway: 1, 1
- Tyrosine metabolism: 1, 2
- Citrate cycle (TCA cycle): 1, 1
- Channel-type facilitator: 1, 5
- Starch and sucrose metabolism: 1, 1
- Nicotinate and nicotinamide metabolism: 1, 1
- Other: 1, 0
- Nitrate Reduction Pathway: 1, 0
- Propanoate metabolism: 1, 1
- Redox Metabolism: 1, 1
- Vitamin B6 metabolism: 1, 0
- Raffinose Metabolism: 1, 1
- Alternate Carbon source: 1, 1
- Secondary transporters: 1, 1
- Glycogen and sucrose metabolism: 1, 1
- Oxidoreduction of electron transfer metabolites: 1, 1
- SUCC transport: 1, 1
- SUC transport: 1, 0
- Lipopolysaccharide biosynthesis: 1, 1
- Cofactor and Prosthetic Group Metabolism: 1, 2
- ATP-driven transport: 1, 5
- Tryptophan metabolism: 1, 4
- Aminosugar metabolism: 1, 2

Biomass reaction Biomass reaction: 0.000215957 10-Formyltetrahydrofolate + 0.497466 L-Alanine + 0.000215957 S-Adenosyl-L-methionine + 0.286451 L-Arginine + 0.233442 L-Asparagine + 0.233442 L-Aspartate + 52.4155 ATP + 0.00504062 Calcium + 0.00504062 Chloride + 0.000557809 Coenzyme A + 9.68419e-05 Co2+ + 0.129292 CTP + 0.000686609 Cu2+ + 0.0886878 L-Cysteine + 0.0253397 DATP + 0.0261638 DCTP + 0.0261638 DGTP + 0.0253397 DTTP + 0.000215957 Flavin adenine dinucleotide oxidized + 0.00650293 Fe2+ + 0.00756142 Fe3+ + 0.254849 L-Glutamine + 0.254849 L-Glutamate + 0.59329 Glycine + 0.208303 GTP + 47.0666 H2O + 0.0917461 L-Histidine + 0.281354 L-Isoleucine + 0.189029 Potassium + 0.436303 L-Leucine + 0.332324 L-Lysine + 0.148832 L-Methionine + 0.00840103 Magnesium + 0.000215957 5,10-Methylenetetrahydrofolate + 0.000669178 Mn2+ + 9.68419e-05 Menaquinol 8 + 0.00177318 Nicotinamide adenine dinucleotide + 0.000432883 Nicotinamide adenine dinucleotide phosphate + 0.179414 L-Phenylalanine + 0.214074 L-Proline + 0.000215957 Pyridoxal 5'-phosphate + 0.000215957 Riboflavin + 0.208977 L-Serine + 0.004201 Sulfate + 0.000215957 5,6,7,8-Tetrahydrofolate + 0.000215957 Thiamine diphosphate + 0.245675 L-Threonine + 0.0550478 L-Tryptophan + 0.133541 L-Tyrosine + 0.0968419 Undecaprenyl-diphospho-N-acetylmuramoyl-(N-acetylglucosamine)-L-ala-D-glu-meso-2,6-diaminopimeloyl-D-ala-D-ala + 0.139553 UTP + 0.409798 L-Valine + 0.000330231 Zinc => 52.2462 ADP + 52.2462 H+ + 52.242 Phosphate + 0.749462 Diphosphate